MapMan bin: signalling > MAP kinases;signalling > receptor kinases > proline extensin like;protein > postranslational modification
Species: Chlamydomonas reinhardtii
Database: MapMan bin assignment (MapMan 3, JGI v5.5)
Parent bin: signalling > MAP kinases;signalling > receptor kinases > proline extensin like;protein
Child terms with annotated genes: signalling > MAP kinases;signalling > receptor kinases > proline extensin like;protein > postranslational modification > kinase;protein (1)

signalling > MAP kinases;signalling > receptor kinases > proline extensin like;protein > postranslational modification > kinase;protein (1):
CHLRE_19g751147v5
